A KEGG organism pathway
Organism: Acinetobacter shaoyimingii (Prokaryotes > Bacteria > other Gammaproteobacteria > Acinetobacter)
Derived from the reference map by orthology, which does not show that the pathway is active here.

[Genes]
G8E00_16165: peptidylprolyl isomerase A [K03767; EC 5.2.1.8]

The pathway described above: Viral life cycle - HIV-1 - Acinetobacter shaoyimingii
KEGG pathway asha03250
Class: Genetic Information Processing > Information processing in viruses
